A KEGG organism pathway
Organism: Entomomonas moraniae (Prokaryotes > Bacteria > other Gammaproteobacteria > Entomomonas)
Projected from a reference pathway through KEGG orthologs, so not all of it need apply to this organism.

Reaction sequence 1 (genes listed for only part of it)
1) D-Glyceraldehyde 3-phosphate + Pyruvate <=> 1-Deoxy-D-xylulose 5-phosphate. Pyruvate + D-Glyceraldehyde 3-phosphate <=> 1-Deoxy-D-xylulose 5-phosphate + CO2 (R05636, EC 2.2.1.7). Catalysed by 1-deoxy-D-xylulose-5-phosphate synthase: DM558_00140.
2) 1-Deoxy-D-xylulose 5-phosphate => 2-C-Methyl-D-erythritol 4-phosphate. 2-C-Methyl-D-erythritol 4-phosphate + NADP+ <=> 1-Deoxy-D-xylulose 5-phosphate + NADPH + H+ (R05688, EC 1.1.1.267). Catalysed by 1-deoxy-D-xylulose-5-phosphate reductoisomerase: DM558_13395.
3) 2-C-Methyl-D-erythritol 4-phosphate => 4-(Cytidine 5'-diphospho)-2-C-methyl-D-erythritol. 2-C-Methyl-D-erythritol 4-phosphate + CTP <=> 4-(Cytidine 5'-diphospho)-2-C-methyl-D-erythritol + Diphosphate (R05633, EC 2.7.7.60). Catalysed by 2-C-methyl-D-erythritol 4-phosphate cytidylyltransferase: DM558_11765.
4) 4-(Cytidine 5'-diphospho)-2-C-methyl-D-erythritol => 2-Phospho-4-(cytidine 5'-diphospho)-2-C-methyl-D-erythritol. 4-(Cytidine 5'-diphospho)-2-C-methyl-D-erythritol + ATP <=> 2-Phospho-4-(cytidine 5'-diphospho)-2-C-methyl-D-erythritol + ADP (R05634, EC 2.7.1.148). Catalysed by 4-diphosphocytidyl-2-C-methyl-D-erythritol kinase: DM558_13840.
5) 2-Phospho-4-(cytidine 5'-diphospho)-2-C-methyl-D-erythritol => 2-C-Methyl-D-erythritol 2,4-cyclodiphosphate. 2-Phospho-4-(cytidine 5'-diphospho)-2-C-methyl-D-erythritol <=> 2-C-Methyl-D-erythritol 2,4-cyclodiphosphate + CMP (R05637, EC 4.6.1.12). Catalysed by 2-C-methyl-D-erythritol 2,4-cyclodiphosphate synthase: DM558_00010.
6) 2-C-Methyl-D-erythritol 2,4-cyclodiphosphate => 1-Hydroxy-2-methyl-2-butenyl 4-diphosphate. 2-C-Methyl-D-erythritol 2,4-cyclodiphosphate + 2 Reduced ferredoxin <=> 1-Hydroxy-2-methyl-2-butenyl 4-diphosphate + H2O + 2 Oxidized ferredoxin (R08689, EC 1.17.7.1). Catalysed by (E)-4-hydroxy-3-methylbut-2-enyl-diphosphate synthase: DM558_05885. Alternatively: 1-Hydroxy-2-methyl-2-butenyl 4-diphosphate + H2O + Oxidized flavodoxin <=> 2-C-Methyl-D-erythritol 2,4-cyclodiphosphate + Reduced flavodoxin (R10859, EC 1.17.7.3). Catalysed by (E)-4-hydroxy-3-methylbut-2-enyl-diphosphate synthase: DM558_05885.
7) 1-Hydroxy-2-methyl-2-butenyl 4-diphosphate => Isopentenyl diphosphate. 1-Hydroxy-2-methyl-2-butenyl 4-diphosphate + 2 Reduced ferredoxin + 2 H+ <=> Isopentenyl diphosphate + 2 Oxidized ferredoxin + H2O (R05884, EC 1.17.7.4). Catalysed by 4-hydroxy-3-methylbut-2-en-1-yl diphosphate reductase: DM558_09655.
8) Isopentenyl diphosphate <=> Dimethylallyl diphosphate. Reaction R01123. No gene is listed for this step.

Reaction sequence 2
1) Dimethylallyl diphosphate + Isopentenyl diphosphate => Geranyl diphosphate. Dimethylallyl diphosphate + Isopentenyl diphosphate <=> Diphosphate + Geranyl diphosphate (R01658, EC 2.5.1.1). Catalysed by geranylgeranyl diphosphate synthase, type II: DM558_05770.
2) Geranyl diphosphate + Isopentenyl diphosphate => trans,trans-Farnesyl diphosphate. Geranyl diphosphate + Isopentenyl diphosphate <=> Diphosphate + trans,trans-Farnesyl diphosphate (R02003, EC 2.5.1.10). Catalysed by geranylgeranyl diphosphate synthase, type II: DM558_05770.
3) trans,trans-Farnesyl diphosphate + Isopentenyl diphosphate => Geranylgeranyl diphosphate. trans,trans-Farnesyl diphosphate + Isopentenyl diphosphate <=> Diphosphate + Geranylgeranyl diphosphate (R02061, EC 2.5.1.29). Catalysed by geranylgeranyl diphosphate synthase, type II: DM558_05770.

Further reactions
Acetyl-CoA <=> Acetoacetyl-CoA. 2 Acetyl-CoA <=> CoA + Acetoacetyl-CoA (R00238, EC 2.3.1.9). Catalysed by acetyl-CoA C-acetyltransferase: DM558_00840.
trans-Anhydromevalonate 5-phosphate => Isopentenyl phosphate. trans-Anhydromevalonate 5-phosphate <=> Isopentenyl phosphate + CO2 (R12895, EC 4.1.1.126). Catalysed by flavin prenyltransferase: DM558_13505.
1-Hydroxy-2-methyl-2-butenyl 4-diphosphate => Dimethylallyl diphosphate. Dimethylallyl diphosphate + 2 Oxidized ferredoxin + H2O <=> 1-Hydroxy-2-methyl-2-butenyl 4-diphosphate + 2 Reduced ferredoxin + 2 H+ (R08210, EC 1.17.7.4). Catalysed by 4-hydroxy-3-methylbut-2-en-1-yl diphosphate reductase: DM558_09655.
trans,trans-Farnesyl diphosphate => di-trans,poly-cis-Undecaprenyl diphosphate. trans,trans-Farnesyl diphosphate + 8 Isopentenyl diphosphate <=> di-trans,poly-cis-Undecaprenyl diphosphate + 8 Diphosphate (R06447, EC 2.5.1.31). Catalysed by undecaprenyl diphosphate synthase: DM558_13385.
trans,trans-Farnesyl diphosphate => all-trans-Octaprenyl diphosphate. trans,trans-Farnesyl diphosphate + 5 Isopentenyl diphosphate <=> all-trans-Octaprenyl diphosphate + 5 Diphosphate (R09248, EC 2.5.1.90). Catalysed by octaprenyl-diphosphate synthase: DM558_13550.

Name of this pathway: Terpenoid backbone biosynthesis - Entomomonas moraniae
KEGG pathway emo00900
Class: Metabolism > Metabolism of terpenoids and polyketides

Terpenoids, also known as isoprenoids, are a large class of natural products consisting of isoprene (C5) units. There are two biosynthetic pathways, the mevalonate pathway and the non-mevalonate pathway or the MEP/DOXP pathway, for the terpenoid building blocks: isopentenyl diphosphate (IPP) and dimethylallyl diphosphate (DMAPP). The action of prenyltransferases then generates higher-order building blocks: geranyl diphosphate (GPP), farsenyl diphosphate (FPP), and geranylgeranyl diphosphate (GGPP), which are the precursors of monoterpenoids (C10), sesquiterpenoids (C15), and diterpenoids (C20), respectively. Condensation of these building blocks gives rise to the precursors of sterols (C30) and carotenoids (C40). The MEP/DOXP pathway is absent in higher animals and fungi, but in green plants the MEP/DOXP and mevalonate pathways co-exist in separate cellular compartments. The MEP/DOXP pathway, operating in the plastids, is responsible for the formation of essential oil monoterpenes and linalyl acetate, some sesquiterpenes, diterpenes, and carotenoids and phytol. The mevalonate pathway, operating in the cytosol, gives rise to triterpenes, sterols, and most sesquiterpenes.
